Progesterone-mediated oocyte maturation - Tympanuchus pallidicinctus (lesser prairie-chicken)
KEGG pathway tpai04914
Organism: Tympanuchus pallidicinctus (lesser prairie-chicken) (Eukaryotes > Animals > Birds > Galliformes)
Projected from a reference pathway through KEGG orthologs, so not all of it need apply to this organism.
Class: Organismal Systems > Endocrine system

Xenopus oocytes are naturally arrested at G2 of meiosis I. Exposure to either insulin/IGF-1 or the steroid hormone progesterone breaks this arrest and induces resumption of the two meiotic division cycles and maturation of the oocyte into a mature, fertilizable egg. This process is termed oocyte maturation. The transition is accompanied by an increase in maturation promoting factor (MPF or Cdc2/cyclin B) which precedes germinal vesicle breakdown (GVBD). Most reports point towards the Mos-MEK1-ERK2 pathway [where ERK is an extracellular signal-related protein kinase, MEK is a MAPK/ERK kinase and Mos is a p42(MAPK) activator] and the polo-like kinase/CDC25 pathway as responsible for the activation of MPF in meiosis, most likely triggered by a decrease in cAMP.

Interactions and regulation (reference wiring, genes placed by orthology)
SPDYA activates CDK1 and CDK2.
Progesterone activates PGR.
PGR activates PIK3CA group (PIK3CA, PIK3CB, PIK3CD, PIK3R3, PIK3R1, PIK3R2) and MAPK8 group (MAPK8, MAPK10, MAPK9, MAPK12, MAPK13, MAPK14, 128073209 [P38]).
GNAI2/GNAI1/GNAI3 inhibits ADCY1 group (ADCY1, ADCY2, ADCY3, ADCY5, ADCY7, ADCY8, ADCY9).
ADCY1 group is linked to PRKACB via 3',5'-Cyclic AMP.
AURKA activates CPEB1 group (CPEB1, CPEB3, CPEB2, CPEB4) by phosphorylation.
HSP90AB1/HSP90AA1 activates MOS.
MOS activates MAP2K1 by phosphorylation.
MAP2K1 activates MAPK1 by phosphorylation.
MAPK1 activates RPS6KA6 group (RPS6KA6, RPS6KA3, RPS6KA2, RPS6KA1) by phosphorylation.
RPS6KA6 group activates BUB1 by phosphorylation.
BUB1 acts indirectly on MAD1L1/MAD2L1/MAD2L2.
MAD1L1/MAD2L1/MAD2L2 inhibits FZR1.
FZR1 acts indirectly on ANAPC1 group (ANAPC1, ANAPC2, CDC27, ANAPC4, ANAPC5, CDC16, ANAPC7, CDC23, ANAPC10, ANAPC11, CDC26, ANAPC13, ANAPC15, ANAPC16).
PLK1 activates CDC25A by phosphorylation.
CDC25A activates CDK1 by dephosphorylation.
INS activates IGF1R.
IGF1R acts indirectly on PIK3CA group and KRAS.
PIK3CA group is linked to AKT1/AKT3 via Phosphatidylinositol-3,4,5-trisphosphate/1-Phosphatidyl-1D-myo-inositol 3,4-bisphosphate.
AKT1/AKT3 activates PDE3B by phosphorylation.
KRAS activates BRAF/RAF1.
IGF1 activates IGF1R.

Genes
PGR (128074801): progesterone receptor [K08556]
PIK3R3 (128072383): phosphatidylinositol 3-kinase regulatory subunit gamma isoform X1 [K02649]
PIK3R1 (128074427): phosphatidylinositol 3-kinase regulatory subunit alpha isoform X1 [K02649]
PIK3R2 (128088982): phosphatidylinositol 3-kinase regulatory subunit beta [K02649]
PIK3CA (128082424): phosphatidylinositol 4,5-bisphosphate 3-kinase catalytic subunit alpha isoform [K00922; EC 2.7.1.153]
PIK3CB (128082641): phosphatidylinositol 4,5-bisphosphate 3-kinase catalytic subunit beta isoform isoform X1 [K00922; EC 2.7.1.153]
PIK3CD (128084838): phosphatidylinositol 4,5-bisphosphate 3-kinase catalytic subunit delta isoform isoform X1 [K00922; EC 2.7.1.153]
MAPK8 (128077983): mitogen-activated protein kinase 8 isoform X1 [K04440; EC 2.7.11.24]
MAPK10 (128079966): mitogen-activated protein kinase 10 isoform X1 [K04440; EC 2.7.11.24]
MAPK9 (128083876): mitogen-activated protein kinase 9 isoform X1 [K04440; EC 2.7.11.24]
128073209: mitogen-activated protein kinase 11-like isoform X1 [K04441; EC 2.7.11.24]
MAPK12 (128073210): mitogen-activated protein kinase 12 isoform X1 [K04441; EC 2.7.11.24]
MAPK13 (128090271): mitogen-activated protein kinase 13 isoform X1 [K04441; EC 2.7.11.24]
MAPK14 (128090273): mitogen-activated protein kinase 14 isoform X1 [K04441; EC 2.7.11.24]
GNAI2 (128078494): guanine nucleotide-binding protein G(i) subunit alpha-2 [K04630]
GNAI1 (128079575): guanine nucleotide-binding protein G(i) subunit alpha-1 [K04630]
GNAI3 (128088092): guanine nucleotide-binding protein G(i) subunit alpha-3 [K04630]
ADCY1 (128087769): adenylate cyclase type 1 [K08041; EC 4.6.1.1]
ADCY2 (128091036): adenylate cyclase type 2 isoform X1 [K08042; EC 4.6.1.1]
ADCY3 (128084684): adenylate cyclase type 3 isoform X1 [K08043; EC 4.6.1.1]
ADCY5 (128077242): adenylate cyclase type 5 isoform X1 [K08045; EC 4.6.1.1]
ADCY7 (128082547): adenylate cyclase type 7 isoform X1 [K08047; EC 4.6.1.1]
ADCY8 (128091225): adenylate cyclase type 8 isoform X1 [K08048; EC 4.6.1.1]
ADCY9 (128078941): adenylate cyclase type 9 isoform X1 [K08049; EC 4.6.1.1]
PRKACB (128072854): cAMP-dependent protein kinase catalytic subunit beta isoform X1 [K04345; EC 2.7.11.11]
AURKA (128080783): aurora kinase [K11481; EC 2.7.11.1]
CPEB1 (128075389): cytoplasmic polyadenylation element-binding protein 1 isoform X1 [K02602]
CPEB3 (128078066): cytoplasmic polyadenylation element-binding protein 3 isoform X1 [K02602]
CPEB2 (128080749): cytoplasmic polyadenylation element-binding protein 2 isoform X1 [K02602]
CPEB4 (128081625): cytoplasmic polyadenylation element-binding protein 4 [K02602]
SPDYA (128080319): speedy protein [K08694]
CDK2 (128074175): cyclin-dependent kinase 2 [K02206; EC 2.7.11.22]
CDK1 (128077997): cyclin-dependent kinase 1 [K02087; EC 2.7.11.22, 2.7.11.23]
CCNA1 (128074836): cyclin-A1 [K06627]
CCNA2 (128079916): cyclin-A2 [K06627]
MOS (128090706): proto-oncogene serine/threonine-protein kinase mos [K04367; EC 2.7.11.1]
HSP90AB1 (128085291): heat shock protein HSP 90-beta isoform X1 [K04079]
HSP90AA1 (128087351): heat shock protein HSP 90-alpha [K04079]
MAP2K1 (128075267): dual specificity mitogen-activated protein kinase kinase 1 [K04368; EC 2.7.12.2]
MAPK1 (128084585): mitogen-activated protein kinase 1 [K04371; EC 2.7.11.24]
RPS6KA6 (128075914): ribosomal protein S6 kinase alpha-6 isoform X1 [K04373; EC 2.7.11.1]
RPS6KA3 (128076303): ribosomal protein S6 kinase alpha-3 isoform X1 [K04373; EC 2.7.11.1]
RPS6KA2 (128088306): ribosomal protein S6 kinase alpha-2 isoform X1 [K04373; EC 2.7.11.1]
RPS6KA1 (128088475): ribosomal protein S6 kinase alpha-1 isoform X1 [K04373; EC 2.7.11.1]
CCNB2 (128075103): G2/mitotic-specific cyclin-B2 [K21770]
CCNB3 (128075869): G2/mitotic-specific cyclin-B3 [K21771]
STK10 (128081663): serine/threonine-protein kinase 10 [K08837; EC 2.7.11.1]
PLK1 (128078976): serine/threonine-protein kinase PLK1 [K06631; EC 2.7.11.21]
CDC25A (128086415): M-phase inducer phosphatase 1 [K06645; EC 3.1.3.48]
INS (128086622): insulin [K04526]
IGF1 (128073537): insulin-like growth factor I [K05459]
IGF1R (128075328): insulin-like growth factor 1 receptor isoform X1 [K05087; EC 2.7.10.1]
AKT1 (128085876): RAC-alpha serine/threonine-protein kinase [K04456; EC 2.7.11.1]
AKT3 (128086784): RAC-gamma serine/threonine-protein kinase [K04456; EC 2.7.11.1]
PDE3B (128087052): cGMP-inhibited 3',5'-cyclic phosphodiesterase 3B isoform X1 [K13296; EC 3.1.4.17]
KRAS (128084496): GTPase KRas isoform X1 [K07827]
BRAF (128073173): serine/threonine-protein kinase B-raf isoform X1 [K04365; EC 2.7.11.1]
RAF1 (128078363): RAF proto-oncogene serine/threonine-protein kinase isoform X1 [K04366; EC 2.7.11.1]
BUB1 (128079040): mitotic checkpoint serine/threonine-protein kinase BUB1 [K02178; EC 2.7.11.1]
MAD1L1 (128079296): mitotic spindle assembly checkpoint protein MAD1 isoform X1 [K06679]
MAD2L1 (128079919): mitotic spindle assembly checkpoint protein MAD2A [K02537]
MAD2L2 (128084949): mitotic spindle assembly checkpoint protein MAD2B [K13728]
FZR1 (128090141): LOW QUALITY PROTEIN: fizzy-related protein homolog [K03364]
ANAPC1 (128084478): anaphase-promoting complex subunit 1 isoform X1 [K03348]
ANAPC2 (128073149): anaphase-promoting complex subunit 2 [K03349]
CDC27 (128088723): cell division cycle protein 27 homolog isoform X1 [K03350]
ANAPC4 (128080336): anaphase-promoting complex subunit 4 [K03351]
ANAPC5 (128084634): anaphase-promoting complex subunit 5 [K03352]
CDC16 (128071738): cell division cycle protein 16 homolog isoform X1 [K03353]
ANAPC7 (128084776): anaphase-promoting complex subunit 7 [K03354]
CDC23 (128084036): cell division cycle protein 23 homolog isoform X1 [K03355]
ANAPC10 (128084417): anaphase-promoting complex subunit 10 isoform X1 [K03357]
ANAPC11 (128082927): anaphase-promoting complex subunit 11 [K03358]
CDC26 (128079758): anaphase-promoting complex subunit CDC26 [K03359]
ANAPC13 (128082777): LOW QUALITY PROTEIN: anaphase-promoting complex subunit 13 [K12456]
ANAPC15 (128074980): anaphase-promoting complex subunit 15 [K25228]
ANAPC16 (128077562): anaphase-promoting complex subunit 16 [K25229]
